Organism: Amborella trichopoda
Source: MapMan bin assignment (PLAZA 5.0)

Component (1):
ATR0697G154

Component (1):
ATR0665G626

MapMan bin: RNA processing > RNA modification > tRNA methylation > TRM8-TRM82 tRNA guanosine-methyltransferase complex
Identifier: 16.5.7.3
Parent bin: RNA processing > RNA modification > tRNA methylation
Child terms with annotated genes: RNA processing > RNA modification > tRNA methylation > TRM8-TRM82 tRNA guanosine-methyltransferase complex > component TRM8 (1); RNA processing > RNA modification > tRNA methylation > TRM8-TRM82 tRNA guanosine-methyltransferase complex > component TRM82 (1)
